Organism: Photobacterium aphoticum. Proteins placed by automatic annotation (unreviewed entries).

Sub-pathway: phosphatidylglycerol from CDP-diacylglycerol
Step 2 of 2: phosphatidylglycerophosphatase (EC 3.1.3.27). Genes: ABT58_03385 (A0A090RGT4)
  a 1,2-diacyl-sn-glycero-3-phospho-(1'-sn-glycero-3'-phosphate) + H2O = a 1,2-diacyl-sn-glycero-3-phospho-(1'-sn-glycerol) + phosphate [RHEA:33751]

Pathway: phosphatidylglycerol biosynthesis (phospholipid metabolism) in Photobacterium aphoticum.
